Organism: Actinophytocola xanthii. Proteins placed by automatic annotation (unreviewed entries).

Sub-pathway: alpha-ribazole from 5,6-dimethylbenzimidazole
Step 1 of 2: nicotinate-nucleotide--dimethylbenzimidazole phosphoribosyltransferase (EC 2.4.2.21). Genes: cobT (BU204_13885, A0A1Q8CRK6)
  5,6-dimethylbenzimidazole + nicotinate beta-D-ribonucleotide = alpha-ribazole 5'-phosphate + nicotinate + H(+) [RHEA:11196]

Pathway: alpha-ribazole biosynthesis (nucleoside biosynthesis) in Actinophytocola xanthii.
